Pathway: Acarbose and validamycin biosynthesis - Cronobacter turicensis
KEGG pathway ctu00525
Organism: Cronobacter turicensis (Prokaryotes > Bacteria > Enterobacteria > Cronobacter)
Derived from the reference map by orthology, which does not show that the pathway is active here.
Class: Metabolism > Biosynthesis of other secondary metabolites

Reactions:
* D-Glucose 1-phosphate => dTDP-glucose. dTTP + D-Glucose 1-phosphate <=> Diphosphate + dTDP-glucose (R02328, EC 2.7.7.24). Catalysed by glucose-1-phosphate thymidylyltransferase: rmlA2 (CTU_02250).
* dTDP-glucose => dTDP-4-oxo-6-deoxy-D-glucose. dTDP-glucose <=> dTDP-4-oxo-6-deoxy-D-glucose + H2O (R06513, EC 4.2.1.46). Catalysed by dTDP-glucose 4,6-dehydratase: rffG (CTU_02240).

Compounds on the reference map, across all species:
D-Glucose 1-phosphate; dTDP-glucose; dTDP-4-amino-4,6-dideoxy-D-glucose; Acarbose; dTDP-4-oxo-6-deoxy-D-glucose; Validamycin A; 2-epi-5-epi-Valiolone; 2-epi-5-epi-Valiolone 7-phosphate; 5-epi-Valiolone 7-phosphate; 5-epi-Valiolone; 2-Keto-5-epi-valiolone; Valienone; Valienone 7-phosphate; Salbostatin; Cetoniacytone A; Validoxylamine A; alpha-D-Sedoheptulopyranose 7-phosphate; Acarbose 7IV-phosphate; 5-epi-Valiolol 7-phosphate; 1-epi-Valienol 7-phosphate; 1,7-Diphospho-1-epi-valienol; NDP-1-epi-valienol 7-phosphate; dTDP-acarviose-7-phosphate; 1-epi-Valienol 1-phosphate; NDP-1-epi-valienol; Salbostatin 6'-phosphate; Validamine 7-phosphate; Validone 7-phosphate; Validoxylamine A 7'-phosphate; 2-Amino-5-epi-valiolone; 2-Aminovalienone; Cetoniacytone B; Validamycin B; Valienol 1-phosphate; GDP-valienol; Valienol 7-phosphate

Related pathways:
* Pentose phosphate pathway; Amino sugar and nucleotide sugar metabolism
